Cysteine and methionine metabolism - Ruania halotolerans
KEGG pathway rhal00270
Organism: Ruania halotolerans (Prokaryotes > Bacteria > Actinomycetota > Ruania)
Derived from the reference map by orthology, which does not show that the pathway is active here.
Class: Metabolism > Amino acid metabolism

Cysteine and methionine are sulfur-containing amino acids. Cysteine is synthesized from serine through different pathways in different organism groups. In bacteria and plants, cysteine is converted from serine (via acetylserine) by transfer of hydrogen sulfide. In animals, methionine-derived homocysteine is used as sulfur source and its condensation product with serine (cystathionine) is converted to cysteine. Cysteine is metabolized to pyruvate in multiple routes. Methionine is an essential amino acid, which animals cannot synthesize. In bacteria and plants, methionine is synthesized from aspartate. S-Adenosylmethionine (SAM), synthesized from methionine and ATP, is a methyl group donor in many important transfer reactions including DNA methylation for regulation of gene expression. SAM may also be used to regenerate methionine in the methionine salvage pathway.

Methionine biosynthesis, aspartate => homoserine => methionine (module M00017, complete in this genome):
1. L-Aspartate => 4-Phospho-L-aspartate. ATP + L-Aspartate <=> ADP + 4-Phospho-L-aspartate (R00480, EC 2.7.2.4). Catalysed by aspartate kinase: LQF10_03045.
2. 4-Phospho-L-aspartate => L-Aspartate 4-semialdehyde. L-Aspartate 4-semialdehyde + Orthophosphate + NADP+ <=> 4-Phospho-L-aspartate + NADPH + H+ (R02291, EC 1.2.1.11). Catalysed by aspartate-semialdehyde dehydrogenase: LQF10_03050.
3. L-Aspartate 4-semialdehyde <=> L-Homoserine. L-Homoserine + NAD+ <=> L-Aspartate 4-semialdehyde + NADH + H+ (R01773, EC 1.1.1.3). Catalysed by homoserine dehydrogenase: LQF10_05940. Alternatively: L-Homoserine + NADP+ <=> L-Aspartate 4-semialdehyde + NADPH + H+ (R01775, EC 1.1.1.3). Catalysed by homoserine dehydrogenase: LQF10_05940.
4. L-Homoserine <=> O-Succinyl-L-homoserine. Succinyl-CoA + L-Homoserine <=> CoA + O-Succinyl-L-homoserine (R01777, EC 2.3.1.46). Catalysed by homoserine O-acetyltransferase/O-succinyltransferase: LQF10_03350.
5. O-Succinyl-L-homoserine => L-Cystathionine. O-Succinyl-L-homoserine + L-Cysteine <=> L-Cystathionine + Succinate (R03260, EC 2.5.1.48). Catalysed by cystathionine gamma-synthase: LQF10_06940.
6. From the product of step 3: L-Homoserine => O-Phospho-L-homoserine. ATP + L-Homoserine <=> ADP + O-Phospho-L-homoserine (R01771, EC 2.7.1.39). Catalysed by homoserine kinase: thrB (LQF10_05950).
7. O-Phospho-L-homoserine => L-Cystathionine. Reaction R13363. No gene is listed for this step.
8. L-Cystathionine => L-Homocysteine. L-Cystathionine + H2O <=> L-Homocysteine + Ammonia + Pyruvate (R01286, EC 4.4.1.13). Catalysed by cysteine-S-conjugate beta-lyase: LQF10_05570.
9. L-Homocysteine => L-Methionine. 5-Methyltetrahydrofolate + L-Homocysteine <=> Tetrahydrofolate + L-Methionine (R00946, EC 2.1.1.13). Catalysed by 5-methyltetrahydrofolate--homocysteine methyltransferase: metH (LQF10_11015). Alternatively: 5-Methyltetrahydropteroyltri-L-glutamate + L-Homocysteine <=> Tetrahydropteroyltri-L-glutamate + L-Methionine (R04405, EC 2.1.1.14). Catalysed by 5-methyltetrahydropteroyltriglutamate--homocysteine methyltransferase: metE (LQF10_01665).

Cysteine biosynthesis, serine => cysteine (module M00021, complete in this genome):
1. L-Serine <=> O-Acetyl-L-serine. L-Serine + Acetyl-CoA <=> O-Acetyl-L-serine + CoA (R00586, EC 2.3.1.30). Catalysed by serine O-acetyltransferase: cysE (LQF10_12615).
2. O-Acetyl-L-serine + Hydrogen sulfide => L-Cysteine. O-Acetyl-L-serine + Hydrogen sulfide <=> L-Cysteine + Acetate (R00897, EC 2.5.1.47). Catalysed by cysteine synthase: cysK (LQF10_12610), LQF10_15695.

Methionine degradation (module M00035, partly present):
1. L-Methionine => S-Adenosyl-L-methionine. Orthophosphate + Diphosphate + S-Adenosyl-L-methionine <=> ATP + L-Methionine + H2O (R00177, EC 2.5.1.6). Catalysed by S-adenosylmethionine synthetase: metK (LQF10_09470).
2. S-Adenosyl-L-methionine => S-Adenosyl-L-homocysteine. Reaction R04858. No gene is listed for this step.
3. S-Adenosyl-L-homocysteine => L-Homocysteine. S-Adenosyl-L-homocysteine + H2O <=> Adenosine + L-Homocysteine (R00192, EC 3.13.2.1). Catalysed by adenosylhomocysteinase: ahcY (LQF10_05585).
4. L-Serine + L-Homocysteine => L-Cystathionine. Reaction R01290. No gene is listed for this step.

Further reactions:
* 5'-Methylthioadenosine => S-Methyl-5-thio-D-ribose 1-phosphate. 5'-Methylthioadenosine + Orthophosphate <=> Adenine + S-Methyl-5-thio-D-ribose 1-phosphate (R01402, EC 2.4.2.28). Catalysed by 5'-methylthioadenosine phosphorylase: LQF10_18125; purine-nucleoside/S-methyl-5'-thioadenosine phosphorylase / adenosine deaminase: LQF10_11600.
* Methanethiol => L-Methionine. O-Acetyl-L-homoserine + Methanethiol <=> L-Methionine + Acetate (R00651, EC 2.5.1.49). Catalysed by O-acetylhomoserine (thiol)-lyase: LQF10_03355.
* L-Homoserine => O-Acetyl-L-homoserine. Acetyl-CoA + L-Homoserine <=> CoA + O-Acetyl-L-homoserine (R01776, EC 2.3.1.31). Catalysed by homoserine O-acetyltransferase/O-succinyltransferase: LQF10_03350.
* O-Acetyl-L-homoserine => L-Homocysteine. O-Acetyl-L-homoserine + Hydrogen sulfide <=> L-Homocysteine + Acetate (R01287, EC 2.5.1.49). Catalysed by O-acetylhomoserine (thiol)-lyase: LQF10_03355.
* O-Acetyl-L-homoserine => L-Homocysteine. O-Acetyl-L-homoserine + Thiosulfate + Thioredoxin + H+ <=> L-Homocysteine + Sulfite + Thioredoxin disulfide + Acetate (R02026). Catalysed by cystathionine gamma-synthase: LQF10_06940; O-acetylhomoserine (thiol)-lyase: LQF10_03355.
* O-Acetyl-L-homoserine => L-Cystathionine. O-Acetyl-L-homoserine + L-Cysteine <=> L-Cystathionine + Acetate (R03217, EC 2.5.1.48). Catalysed by cystathionine gamma-synthase: LQF10_06940.
* O-Succinyl-L-homoserine => 2-Oxobutanoate. O-Succinyl-L-homoserine + H2O <=> 2-Oxobutanoate + Succinate + Ammonia (R00999, EC 2.5.1.48). Catalysed by cystathionine gamma-synthase: LQF10_06940.
* 2-Oxobutanoate <=> (S)-2-Aminobutanoate. (S)-2-Aminobutanoate + 2-Oxoglutarate <=> 2-Oxobutanoate + L-Glutamate (R10991, EC 2.6.1.42). Catalysed by branched-chain amino acid aminotransferase: LQF10_06495.
* O-Succinyl-L-homoserine => L-Homocysteine. O-Succinyl-L-homoserine + Hydrogen sulfide <=> L-Homocysteine + Succinate (R01288, EC 2.5.1.48, 2.5.1.-). Catalysed by cystathionine gamma-synthase: LQF10_06940; O-succinylhomoserine sulfhydrylase: LQF10_02870.
* L-Cysteine <=> Pyruvate. L-Cysteine + H2O <=> Hydrogen sulfide + Pyruvate + Ammonia (R00782, EC 4.4.1.13). Catalysed by cysteine-S-conjugate beta-lyase: LQF10_05570.
* Mercaptopyruvate => 3-Mercaptolactate. 3-Mercaptolactate + NAD+ <=> Mercaptopyruvate + NADH + H+ (R03104, EC 1.1.1.27). Catalysed by L-lactate dehydrogenase: LQF10_11755.
* Mercaptopyruvate => Pyruvate. Mercaptopyruvate + Thioredoxin <=> Hydrogen sulfide + Pyruvate + Thioredoxin disulfide (R03105, EC 2.8.1.2). Catalysed by thiosulfate/3-mercaptopyruvate sulfurtransferase: LQF10_14820, LQF10_18650.
* L-Cysteine <=> D-Cysteine (R00903, EC 5.1.1.10). Catalysed by amino-acid racemase: LQF10_07880.
* L-Cystine => Thiocysteine. L-Cystine + H2O <=> Pyruvate + Ammonia + Thiocysteine (R02408, EC 4.4.1.13). Catalysed by cysteine-S-conjugate beta-lyase: LQF10_05570.
* L-Serine => Dehydroalanine. L-Serine <=> Dehydroalanine + H2O (R00590, EC 4.3.1.17). Catalysed by L-serine dehydratase: LQF10_01410.
* O-Phospho-L-serine <=> 3-Phosphonooxypyruvate. O-Phospho-L-serine + 2-Oxoglutarate <=> 3-Phosphonooxypyruvate + L-Glutamate (R04173, EC 2.6.1.52). Catalysed by phosphoserine aminotransferase: serC (LQF10_04055).
* 3-Phosphonooxypyruvate <=> 3-Phospho-D-glycerate. 3-Phospho-D-glycerate + NAD+ <=> 3-Phosphonooxypyruvate + NADH + H+ (R01513, EC 1.1.1.95). Catalysed by D-3-phosphoglycerate dehydrogenase / 2-oxoglutarate reductase: serA (LQF10_11720).
* O-Phospho-L-serine => L-Cysteine. O-Phospho-L-serine + Hydrogen sulfide <=> L-Cysteine + Orthophosphate (R07274, EC 2.5.1.47). Catalysed by cysteine synthase: cysK, LQF10_15695.
* (2R)-3-Sulfolactate <=> 3-Sulfopyruvate. (2R)-3-Sulfolactate + NAD+ <=> 3-Sulfopyruvate + NADH + H+ (R07136, EC 1.1.1.37). Catalysed by malate dehydrogenase: LQF10_14440.

Modules complete in this genome:
* Cysteine biosynthesis, serine => cysteine (M00021)
* Methionine biosynthesis, aspartate => homoserine => methionine (M00017)
